Organism: Peptoniphilus harei NCTC13077, genome GCF_900638565.1 (Tissierellia); 4 of 8 orthologous groups of one pathway present.

- Rpe, Ribulose-5-phosphate 3-epimerase (COG0036; EC 5.1.3.1): EL281_RS03810 (WP_126439243.1, 214 aa)
- RpiB, Ribose 5-phosphate isomerase B (COG0698; EC 5.3.1.6): EL281_RS02205 (WP_126439010.1, 143 aa)
- TktA, Transketolase (COG0021; EC 2.2.1.1): EL281_RS00665 (WP_126438799.1, 649 aa)
- TalB, Transaldolase (COG0176; EC 2.2.1.2): EL281_RS04110 (WP_126439296.1, 217 aa)
Not found in this genome: Zwf (COG0364), Pgl (COG0363), Gnd (COG0362), RpiA (COG0120)

Pathway or system: Pentose phosphate pathway.
